A KEGG organism pathway
Organism: Legionella sainthelensi (Prokaryotes > Bacteria > other Gammaproteobacteria > Legionella)
Derived from the reference map by orthology, which does not show that the pathway is active here.

Reactions
* 1-Hydroxymethylnaphthalene => 1-Naphthaldehyde. 1-Hydroxymethylnaphthalene + NAD+ <=> 1-Naphthaldehyde + NADH + H+ (R06917, EC 1.1.1.1). Catalysed by S-(hydroxymethyl)glutathione dehydrogenase / alcohol dehydrogenase: CAB17_17680; alcohol dehydrogenase, propanol-preferring: CAB17_14235.
* (2-Naphthyl)methanol => 2-Naphthaldehyde. (2-Naphthyl)methanol + NAD+ <=> 2-Naphthaldehyde + NADH + H+ (R06927, EC 1.1.1.1). Catalysed by S-(hydroxymethyl)glutathione dehydrogenase / alcohol dehydrogenase: CAB17_17680; alcohol dehydrogenase, propanol-preferring: CAB17_14235.

This pathway is Naphthalene degradation - Legionella sainthelensi.
KEGG pathway lsh00626
Class: Metabolism > Xenobiotics biodegradation and metabolism
